# Enzyme classification > EC_2 transferases > EC_2.5 transferase transferring alkyl or aryl group, other than methyl group

Organism: Salvia bowleyana
Source: MapMan bin assignment (PLAZA 5.0)

Genes assigned to this bin (7):
SalBow3G2792, SalBow3G2884, SalBow5G2866, SalBow6G3775, SalBow6G5854, SalBow7G2121, SalBow8G2403

Identifier: 50.2.5
Parent bin: Enzyme classification > EC_2 transferases
